MapMan bin: Protein modification > phosphorylation > protein serine/threonine phosphatase superfamily > PPP Fe-Zn-dependent phosphatase families > PP2A-class  phosphatase complexes > scaffold component A
Species: Capsicum annuum
Database: MapMan bin assignment (PLAZA 5.0)
Identifier: 18.4.25.1.2.1
Parent bin: Protein modification > phosphorylation > protein serine/threonine phosphatase superfamily > PPP Fe-Zn-dependent phosphatase families > PP2A-class  phosphatase complexes

Genes assigned to this bin (3):
- CAN.G423.3
- CAN.G656.31
- CAN.G438.129
